# Cell cycle organisation > cytokinesis > phragmoplast disassembly > Katanin ATP-dependent microtubule severing complex > catalytic component

Organism: Vaccinium macrocarpon
Source: MapMan bin assignment (PLAZA 5.0)

Genes assigned to this bin (2):
- vmacro16937
- vmacro18940

Identifier: 13.4.4.2.1
Parent bin: Cell cycle organisation > cytokinesis > phragmoplast disassembly > Katanin ATP-dependent microtubule severing complex
